Pathway: Exopolysaccharide biosynthesis - Nocardioides okcheonensis
KEGG pathway noq00543
Organism: Nocardioides okcheonensis (Prokaryotes > Bacteria > Actinomycetota > Nocardioides)
Derived from the reference map by orthology, which does not show that the pathway is active here.
Class: Metabolism > Glycan biosynthesis and metabolism

Extracellular polysaccharides or exopolysaccharides (EPS) are diverse macromolecules synthesized by microorganisms and secreted into the surrounding environment. Major parts of biofilms for bacterial communities are formed by exopolysaccharides, such as colonic acid, alginate, Psl polysaccharide, poly-N-acetyl-glucosamine and vibrio polysaccharide. Other examples of EPSs include amylovoran and stewartan in plant-pathogenic bacteria, as well as industrially used xanthan.

## Genes
- LN652_20020: undecaprenyl/decaprenyl-phosphate alpha-N-acetylglucosaminyl 1-phosphate transferase [K02851; EC 2.7.8.33, 2.7.8.35]
- LN652_10355: glycosyltransferase family 4 protein [K20922]
